Organism: Rummeliibacillus stabekisii. Proteins placed by automatic annotation (unreviewed entries).

Sub-pathway: sn-glycerol 3-phosphate from glycerol
Step 1 of 1: glycerol kinase (EC 2.7.1.30). Genes: glpK (ATY39_00640, A0A143H9K1)
  glycerol + ATP = sn-glycerol 3-phosphate + ADP + H(+) [RHEA:21644]

Sub-pathway: glycerone phosphate from sn-glycerol 3-phosphate (anaerobic route)
Step 1 of 1: glycerol-3-phosphate dehydrogenase (EC 1.1.5.3). Genes: ATY39_00645 (A0A143H9R8), ATY39_03415 (A0A143HA39)
  a quinone + sn-glycerol 3-phosphate = dihydroxyacetone phosphate + a quinol [RHEA:18977]

Pathway: glycerol degradation via glycerol kinase pathway (polyol metabolism) in Rummeliibacillus stabekisii.
